Pathway: Streptomycin biosynthesis - Odoribacter splanchnicus
KEGG pathway osp00521
Organism: Odoribacter splanchnicus (Prokaryotes > Bacteria > Bacteroidota > Odoribacter)
Genes are placed on KEGG's reference pathway by orthology. The organism may not use every step.
Class: Metabolism > Biosynthesis of other secondary metabolites

Streptomycin is an aminocyclitol-aminoglycoside antibiotic produced by Streptomyces griseus. Streptomycin consists of aminocyclitol (streptidine), 6-deoxyhexose (streptose), and N-methyl-L-glucosamine moieties, which are formed by independent biosynthetic pathways. All of the moieties are derived from D-glucose. The streptidine moiety is synthesized via myo-inositol, which is then oxidized at C-1 and transaminated to give scyllo-inosamine. After phosphorylation, the compound is transamidinated by arginine. The same procedure is repeated at the C-3 position. The streptose moiety is made from D-glucose via a dTDP-glucose pathway. The exact biosynthetic route for the N-methyl-L-glucosamine moiety is unknown, though the biosynthetic gene cluster have been proposed.

[dTDP-L-Rha biosynthesis, Glc-1P => dTDP-L-Rha (module M00793, complete in this genome)]
1. D-Glucose 1-phosphate => dTDP-glucose. dTTP + D-Glucose 1-phosphate <=> Diphosphate + dTDP-glucose (R02328, EC 2.7.7.24). Catalysed by glucose-1-phosphate thymidylyltransferase: Odosp_0937, Odosp_3014, Odosp_3040.
2. dTDP-glucose => dTDP-4-oxo-6-deoxy-D-glucose. dTDP-glucose <=> dTDP-4-oxo-6-deoxy-D-glucose + H2O (R06513, EC 4.2.1.46). Catalysed by dTDP-glucose 4,6-dehydratase: Odosp_0934, Odosp_3019.
3. dTDP-4-oxo-6-deoxy-D-glucose <=> dTDP-4-dehydro-beta-L-rhamnose (R06514, EC 5.1.3.13). Catalysed by dTDP-4-dehydrorhamnose 3,5-epimerase: Odosp_0936, Odosp_3017, Odosp_3041.
4. dTDP-4-dehydro-beta-L-rhamnose => dTDP-L-rhamnose. dTDP-L-rhamnose + NADP+ <=> dTDP-4-dehydro-beta-L-rhamnose + NADPH + H+ (R02777, EC 1.1.1.133). Catalysed by dTDP-4-dehydrorhamnose reductase: Odosp_0935.

[Further reactions]
- D-Glucose 1-phosphate <=> D-Glucose 6-phosphate (R08639, EC 5.4.2.2). Catalysed by phosphoglucomutase: Odosp_1923.
- 1D-myo-Inositol 3-phosphate => myo-Inositol. 1D-myo-Inositol 3-phosphate + H2O <=> myo-Inositol + Orthophosphate (R01187, EC 3.1.3.25). Catalysed by myo-inositol-1(or 4)-monophosphatase: Odosp_0598.
- D-Glucose => D-Glucose 6-phosphate. ATP + D-Glucose <=> ADP + D-Glucose 6-phosphate (R00299, EC 2.7.1.2). Catalysed by glucokinase: Odosp_0166, Odosp_2186.

[Compounds on the reference map, across all species]
D-Glucose; D-Glucose 6-phosphate; D-Glucose 1-phosphate; myo-Inositol; Streptomycin; dTDP-4-dehydro-beta-L-rhamnose; 2,4,6/3,5-Pentahydroxycyclohexanone; dTDP-glucose; Streptidine 6-phosphate; Streptomycin 6-phosphate; 1-Amino-1-deoxy-scyllo-inositol; Dihydrostreptomycin 6-phosphate; 1-Amino-1-deoxy-scyllo-inositol 4-phosphate; 1-Guanidino-1-deoxy-scyllo-inositol 4-phosphate; 1D-1-Guanidino-3-amino-1,3-dideoxy-scyllo-inositol; dTDP-L-rhamnose; dTDP-L-dihydrostreptose; 1D-myo-Inositol 3-phosphate; 1-Guanidino-1-deoxy-scyllo-inositol; 1D-1-Guanidino-1-deoxy-3-dehydro-scyllo-inositol; O-(1->4)-alpha-L-Dihydrostreptosyl-streptidine 6-phosphate; NDP-N-methyl-L-glucosamine; N1-Amidinostreptamine 6-phosphate; dTDP-4-oxo-6-deoxy-D-glucose

[Modules complete in this genome]
- dTDP-L-Rha biosynthesis, Glc-1P => dTDP-L-Rha (M00793)

[Related pathways]
- Polyketide sugar unit biosynthesis
